Mannose type O-glycan biosynthesis - Rhodococcus ruber
KEGG pathway rrz00515
Organism: Rhodococcus ruber (Prokaryotes > Bacteria > Actinomycetota > Rhodococcus)
The steps and any description are KEGG's general ones. This genome's genes are matched to them by orthology.
Class: Metabolism > Glycan biosynthesis and metabolism

Reactions
* Dolichyl phosphate D-mannose + [Protein]-L-serine => (Man)1 (Ser/Thr)1. Dolichyl phosphate D-mannose + [Protein]-L-serine <=> Dolichyl phosphate + G13027 (R07620, EC 2.4.1.109). Catalysed by dolichyl-phosphate-mannose-protein mannosyltransferase: CS378_22190.
